L-isoleucine biosynthesis in Pseudomonas taiwanensis

Class: Amino-acid biosynthesis. Proteins placed by automatic annotation (unreviewed entries).

Sub-pathway: 2-oxobutanoate from L-threonine
Step 1 of 1: threonine ammonia-lyase (EC 4.3.1.19). Genes: ilvA (ICN73_18680, A0A7L9GBT0), ilvA (ICN73_07675, A0A7L9GJQ8)
  L-threonine = 2-oxobutanoate + NH4(+) [RHEA:22108]

Sub-pathway: L-isoleucine from 2-oxobutanoate
Step 1 of 4: acetolactate synthase (EC 2.2.1.6). Genes: ilvN (ICN73_10395, A0A7L9GL64), ICN73_10390 (A0A7L9GLN6)
  2 pyruvate + H(+) = (2S)-2-acetolactate + CO2 [RHEA:25249]
Step 2 of 4: ketol-acid reductoisomerase (NADP(+)) (EC 1.1.1.86); ketol-acid reductoisomerase [NAD(P)(+)] (EC 1.1.1.383). Genes: ilvC (ICN73_10400, A0A7L9GLI5)
  (2R)-2,3-dihydroxy-3-methylbutanoate + NADP(+) = (2S)-2-acetolactate + NADPH + H(+) [RHEA:22068]
  (2R,3R)-2,3-dihydroxy-3-methylpentanoate + NADP(+) = (S)-2-ethyl-2-hydroxy-3-oxobutanoate + NADPH + H(+) [RHEA:13493]
Step 3 of 4: dihydroxy-acid dehydratase (EC 4.2.1.9). Genes: ilvD (ICN73_17045, A0A7L9GAV6), ilvD (ICN73_08020, A0A7L9GK24)
  (2R)-2,3-dihydroxy-3-methylbutanoate = 3-methyl-2-oxobutanoate + H2O [RHEA:24809]
  (2R,3R)-2,3-dihydroxy-3-methylpentanoate = (S)-3-methyl-2-oxopentanoate + H2O [RHEA:27694]
Step 4 of 4: branched-chain-amino-acid transaminase (EC 2.6.1.42). Genes: ICN73_18410 (A0A7L9GBU3)
  L-leucine + 2-oxoglutarate = 4-methyl-2-oxopentanoate + L-glutamate [RHEA:18321]
  L-isoleucine + 2-oxoglutarate = (S)-3-methyl-2-oxopentanoate + L-glutamate [RHEA:24801]
  L-valine + 2-oxoglutarate = 3-methyl-2-oxobutanoate + L-glutamate [RHEA:24813]
